Oxidative Phosphorylation in Sphingopyxis macrogoltabida 203
Subsystem of EMBL GEMs Sphingopyxis macrogoltabida 203, a genome-scale metabolic model of Sphingopyxis macrogoltabida 203. It holds 18 reactions and 24 genes.
The model file names no subsystems; reactions are grouped by the subsystem or pathway that their identifiers have in BiGG, VMH, KEGG or MetaCyc, so a group may be only a fragment of its pathway.

1. Cytochrome oxidase bd (ubiquinol-8: 2 protons) (periplasm) (CYTBDpp)
   2 H+ [cytosol] + 0.5 O2 [cytosol] + Ubiquinol-8 [cytosol] -> H2O [cytosol] + Ubiquinone-8 [cytosol] + 2 H+ [periplasm]
   Genes: WP_054732364.1 and WP_054734259.1

2. Formate dehydrogenase (quinone-8: 2 protons) (FDH2), EC 1.2.2.1
   Formate [cytosol] + 3 H+ [cytosol] + Ubiquinone-8 [cytosol] -> CO2 [cytosol] + Ubiquinol-8 [cytosol] + 2 H+ [extracellular space]
   Genes: WP_054724781.1

3. Glycerol-3-phosphate dehydrogenase (ubiquinone-8) (G3PD5)
   Glycerol 3-phosphate + Ubiquinone-8 -> Dihydroxyacetone phosphate + Ubiquinol-8  (cytosol)
   Genes: WP_054724621.1

4. Glucose dehydrogenase (ubiquinone-8 as acceptor) (periplasm) (GLCDpp)
   Ubiquinone-8 [cytosol] + D-Glucose [periplasm] + H2O [periplasm] -> Ubiquinol-8 [cytosol] + D-Gluconate [periplasm] + H+ [periplasm]
   Genes: WP_054724392.1

5. L-Lactate dehydrogenase (ubiquinone) (L_LACD2), EC 1.1.2.3
   L-Lactate + Ubiquinone-8 -> Pyruvate + Ubiquinol-8  (cytosol)
   Genes: WP_054724360.1 or WP_054733115.1 or WP_054734712.1

6. L-Lactate dehydrogenase (menaquinone) (L_LACD3), EC 1.1.2.3
   L-Lactate + Menaquinone 8 -> Menaquinol 8 + Pyruvate  (cytosol)
   Genes: WP_054724360.1 or WP_054733115.1 or WP_054734712.1

7. NADH dehydrogenase (menaquinone-8 & 0 protons) (NADH10)
   H+ + Menaquinone 8 + NADH -> Menaquinol 8 + NAD+  (cytosol)
   Genes: WP_054731589.1

8. NADH dehydrogenase (ubiquinone-8 ) (NADH5)
   H+ + NADH + Ubiquinone-8 -> NAD+ + Ubiquinol-8  (cytosol)
   Genes: WP_054731589.1

9. NADH dehydrogenase (demethylmenaquinone-8 & 0 protons) (NADH9)
   2-Demethylmenaquinone 8 + H+ + NADH -> 2-Demethylmenaquinol 8 + NAD+  (cytosol)
   Genes: WP_054731589.1

10. NADPH Quinone Reductase (Ubiquinone-8) (NADPHQR2)
   H+ + NADPH + Ubiquinone-8 -> NADP+ + Ubiquinol-8  (cytosol)
   Genes: WP_054727661.1

11. NAD transhydrogenase (NADTRHD), EC 1.6.1.3
   NAD+ + NADPH -> NADH + NADP+  (cytosol)
   Genes: WP_054727450.1 and WP_054727458.1

12. Nitrite Reductase (NADH) (NTRIR2x), EC 1.7.1.4
   5 H+ + 3 NADH + Nitrite -> 2 H2O + 3 NAD+ + Ammonium  (cytosol)
   Genes: WP_054727687.1 and WP_054727689.1

13. QRr
   H+ + NADPH + Ubiquinone -> NADP+ + Ubiquinol  (cytosol)
   Genes: WP_082395907.1

14. NAD(P) transhydrogenase (THD2), EC 1.6.1.1
   NADH [cytosol] + NADP+ [cytosol] + 2 H+ [extracellular space] -> 2 H+ [cytosol] + NAD+ [cytosol] + NADPH [cytosol]
   Genes: WP_054727450.1 and WP_054727458.1

15. NAD(P) transhydrogenase (periplasm) (THD2pp), EC 1.6.1.1
   NADH [cytosol] + NADP+ [cytosol] + 2 H+ [periplasm] -> 2 H+ [cytosol] + NAD+ [cytosol] + NADPH [cytosol]
   Genes: WP_054727450.1 and WP_054727458.1

16. Thioredoxin reductase (NADPH) (TRDR), EC 1.8.1.9
   H+ + NADPH + Oxidized thioredoxin -> NADP+ + Reduced thioredoxin  (cytosol)
   Genes: WP_054724617.1 or WP_054725603.1 or WP_054730119.1 or WP_082395600.1 or (WP_054589003.1 and WP_054730119.1)

17. CYO1a
   2 H+ [cytosol] + 2 Ferricytochrome c [cytosol] + Ubiquinol [cytosol] -> 2 H+ [extracellular space] + 2 Ferrocytochrome c C42H53FeN8O6S2 [cytosol] + Ubiquinone [cytosol]

18. CYO1b
   0.5 O2 + 2 Ferrocytochrome c C42H53FeN8O6S2 -> H2O + 2 Ferricytochrome c  (cytosol)
   Genes: WP_054588118.1 and WP_054729331.1 and WP_054729337.1 and WP_054729340.1